Pentose phosphate pathway - Pseudoblastomonas flavescens
KEGG pathway aflv00030
Organism: Pseudoblastomonas flavescens (Prokaryotes > Bacteria > Alphaproteobacteria > Pseudoblastomonas)
The steps and any description are KEGG's general ones. This genome's genes are matched to them by orthology.
Class: Metabolism > Carbohydrate metabolism

## Pentose phosphate pathway, non-oxidative phase, fructose-6P => ribose-5P (module M00007, complete in this genome)
Step 1: D-Fructose 6-phosphate + D-Glyceraldehyde 3-phosphate <=> D-Erythrose 4-phosphate + D-Xylulose 5-phosphate (R01067, EC 2.2.1.1). Catalysed by transketolase: tkt (QQW98_12545).
Step 2: D-Erythrose 4-phosphate + D-Fructose 6-phosphate <=> Sedoheptulose 7-phosphate + D-Glyceraldehyde 3-phosphate. Sedoheptulose 7-phosphate + D-Glyceraldehyde 3-phosphate <=> D-Erythrose 4-phosphate + D-Fructose 6-phosphate (R08575, EC 2.2.1.2). Catalysed by transaldolase: fsa (QQW98_00240).
Step 3: Sedoheptulose 7-phosphate + D-Glyceraldehyde 3-phosphate <=> D-Ribose 5-phosphate + D-Xylulose 5-phosphate (R01641, EC 2.2.1.1). Catalysed by transketolase: tkt.
Step 4: D-Xylulose 5-phosphate <=> D-Ribulose 5-phosphate. D-Ribulose 5-phosphate <=> D-Xylulose 5-phosphate (R01529, EC 5.1.3.1). Catalysed by ribulose-phosphate 3-epimerase: rpe (QQW98_05640).
Step 5: D-Ribulose 5-phosphate <=> D-Ribose 5-phosphate. D-Ribose 5-phosphate <=> D-Ribulose 5-phosphate (R01056, EC 5.3.1.6). Catalysed by ribose 5-phosphate isomerase B: QQW98_12125.

## Entner-Doudoroff pathway, glucose-6P => glyceraldehyde-3P + pyruvate (module M00008, complete in this genome)
Step 1: beta-D-Glucose 6-phosphate => D-Glucono-1,5-lactone 6-phosphate. beta-D-Glucose 6-phosphate + NADP+ <=> D-Glucono-1,5-lactone 6-phosphate + NADPH + H+ (R02736, EC 1.1.1.363, 1.1.1.49). Catalysed by glucose-6-phosphate 1-dehydrogenase: zwf (QQW98_07860).
Step 2: D-Glucono-1,5-lactone 6-phosphate => 6-Phospho-D-gluconate. D-Glucono-1,5-lactone 6-phosphate + H2O <=> 6-Phospho-D-gluconate (R02035, EC 3.1.1.31). Catalysed by 6-phosphogluconolactonase: QQW98_08550.
Step 3: 6-Phospho-D-gluconate => 2-Dehydro-3-deoxy-6-phospho-D-gluconate. 6-Phospho-D-gluconate <=> 2-Dehydro-3-deoxy-6-phospho-D-gluconate + H2O (R02036, EC 4.2.1.12). Catalysed by phosphogluconate dehydratase: edd (QQW98_07855).
Step 4: 2-Dehydro-3-deoxy-6-phospho-D-gluconate <=> D-Glyceraldehyde 3-phosphate + Pyruvate (R05605, EC 4.1.2.14). Catalysed by 2-dehydro-3-deoxyphosphogluconate aldolase / (4S)-4-hydroxy-2-oxoglutarate aldolase: eda (QQW98_07845).

## Pentose phosphate pathway (Pentose phosphate cycle) (module M00004, partly present)
Step 1: beta-D-Glucose 6-phosphate => D-Glucono-1,5-lactone 6-phosphate. Reaction R02736 (zwf), as in step 1 of module M00008. Alternatively: beta-D-Glucose 6-phosphate + NAD+ <=> D-Glucono-1,5-lactone 6-phosphate + NADH + H+ (R10907, EC 1.1.1.363). Catalysed by glucose-6-phosphate 1-dehydrogenase: zwf.
Step 2: D-Glucono-1,5-lactone 6-phosphate => 6-Phospho-D-gluconate. Reaction R02035 (QQW98_08550), as in step 2 of module M00008.
Step 3: 6-Phospho-D-gluconate => D-Ribulose 5-phosphate. Reaction R01528 or R10221. No gene is listed for this step.
Step 4: D-Ribulose 5-phosphate <=> D-Xylulose 5-phosphate. Reaction R01529 (rpe), as in step 4 of module M00007.
Step 5: From the product of step 3: D-Ribulose 5-phosphate <=> D-Ribose 5-phosphate. Reaction R01056 (QQW98_12125), as in step 5 of module M00007.
Step 6: D-Ribose 5-phosphate + D-Xylulose 5-phosphate <=> Sedoheptulose 7-phosphate + D-Glyceraldehyde 3-phosphate. Reaction R01641 (tkt), as in step 3 of module M00007.
Step 7: Sedoheptulose 7-phosphate + D-Glyceraldehyde 3-phosphate <=> D-Erythrose 4-phosphate + D-Fructose 6-phosphate. Reaction R08575 (fsa), as in step 2 of module M00007.
Step 8: D-Erythrose 4-phosphate + D-Xylulose 5-phosphate <=> D-Fructose 6-phosphate + D-Glyceraldehyde 3-phosphate. Reaction R01067 (tkt), as in step 1 of module M00007.
Step 9: D-Fructose 6-phosphate <=> alpha-D-Glucose 6-phosphate. alpha-D-Glucose 6-phosphate <=> D-Fructose 6-phosphate (R13199, EC 5.3.1.9). Catalysed by glucose-6-phosphate isomerase: pgi (QQW98_13120).
Step 10: alpha-D-Glucose 6-phosphate <=> beta-D-Glucose 6-phosphate (R02739, EC 5.3.1.9). Catalysed by glucose-6-phosphate isomerase: pgi.

## Further reactions
- D-Fructose 1,6-bisphosphate <=> D-Glyceraldehyde 3-phosphate. D-Fructose 1,6-bisphosphate <=> Glycerone phosphate + D-Glyceraldehyde 3-phosphate (R01068, EC 4.1.2.13). Catalysed by fructose-bisphosphate aldolase, class I: QQW98_12520.
- D-Ribose 5-phosphate <=> 5-Phospho-alpha-D-ribose 1-diphosphate. ATP + D-Ribose 5-phosphate <=> AMP + 5-Phospho-alpha-D-ribose 1-diphosphate (R01049, EC 2.7.6.1). Catalysed by ribose-phosphate pyrophosphokinase: QQW98_04435.
- D-Fructose 1,6-bisphosphate => D-Fructose 6-phosphate. D-Fructose 1,6-bisphosphate + H2O <=> D-Fructose 6-phosphate + Orthophosphate (R00762, EC 3.1.3.11). Catalysed by fructose-1,6-bisphosphatase II / sedoheptulose-1,7-bisphosphatase: glpX (QQW98_04440).
- alpha-D-Glucose 6-phosphate <=> beta-D-Fructose 6-phosphate (R02740, EC 5.3.1.9). Catalysed by glucose-6-phosphate isomerase: pgi.

## Modules complete in this genome
- PRPP biosynthesis, ribose-5P => PRPP (M00005)
- Pentose phosphate pathway, non-oxidative phase, fructose-6P => ribose-5P (M00007)
- Entner-Doudoroff pathway, glucose-6P => glyceraldehyde-3P + pyruvate (M00008)
